Nucleotide excision repair - Sulfurimonas marina
KEGG pathway smax03420
Organism: Sulfurimonas marina (Prokaryotes > Bacteria > Campylobacterota > Sulfurimonas)
Genes are placed on KEGG's reference pathway by orthology. The organism may not use every step.
Only part of this genome's gene assignments is listed here.
Class: Genetic Information Processing > Replication and repair

Nucleotide excision repair (NER) is a mechanism to recognize and repair bulky DNA damage caused by compounds, environmental carcinogens, and exposure to UV-light. In humans hereditary defects in the NER pathway are linked to at least three diseases: xeroderma pigmentosum (XP), Cockayne syndrome (CS), and trichothiodystrophy (TTD). The repair of damaged DNA involves at least 30 polypeptides within two different sub-pathways of NER known as transcription-coupled repair (TCR-NER) and global genome repair (GGR-NER). TCR refers to the expedited repair of lesions located in the actively transcribed strand of genes by RNA polymerase II (RNAP II). In GGR-NER the first step of damage recognition involves XPC-hHR23B complex together with XPE complex (in prokaryotes, uvrAB complex). The following steps of GGR-NER and TCR-NER are similar.

Genes
ligA (FJR03_03930): NAD-dependent DNA ligase LigA [K01972; EC 6.5.1.2]
FJR03_07670: ATP-dependent helicase [K03657; EC 5.6.2.4]
FJR03_09225: ATP-dependent helicase [K03657; EC 5.6.2.4]
uvrA (FJR03_06500): excinuclease ABC subunit A [K03701]
uvrB (FJR03_08900): excinuclease ABC subunit B [K03702]
uvrC (FJR03_09375): excinuclease ABC subunit C [K03703]
FJR03_08495: DEAD/DEAH box helicase [K03723; EC 5.6.2.4]
